Calcium signaling pathway - Nematolebias whitei (Rio pearlfish)
KEGG pathway nwh04020
Organism: Nematolebias whitei (Rio pearlfish) (Eukaryotes > Animals > Fishes > other Teleostei)
Projected from a reference pathway through KEGG orthologs, so not all of it need apply to this organism.
Class: Environmental Information Processing > Signal transduction

[Interactions and regulation (reference wiring, genes placed by orthology)]
  slc8a4b group (slc8a4b, slc8a2b, slc8a1b, slc8a2a, slc8a4a, slc8a3, 119422304 [SLC8A]) is linked to Sodium cation and Calcium cation (relation type not given).
  Calcium cation is linked to plcd4b group (plcd4b, plcd3a, plcd1a, plcd4a, 119414959 [PLCD], 119423672 [PLCD]) and mcu (relation type not given).
  plcd4b group is linked to itpr2/itpr3/119412846 [ITPR1] via D-myo-Inositol 1,4,5-trisphosphate.
  plcd4b group is linked to prkcaa group (prkcaa, prkcg, 119421632 [PRKCA], 119421112 [PRKCB], 119422362 [PRKCB]) via Diacylglycerol.
  itpr2/itpr3/119412846 [ITPR1] is linked to Calcium cation (relation type not given).
  prkcaa group is linked to Calcium cation (relation type not given).
  chrm3a group (chrm3a, chrm5b, chrm5a, adrb1, adrb2a, adrb3a, hrh2a, hrh2b, htr5ab, htr6, htr7c, adora2aa, adora2ab, adora2b, 119424110 [CHRM3], 119420853 [ADRB2], 119409087 [DRD1], 119424217 [DRD5]) activates gnas/gnal2/119411849 [GNAS].
  gnas/gnal2/119411849 [GNAS] activates adcy1a group (adcy1a, adcy2a, adcy2b, adcy7, adcy8, adcy9a, 119415057 [ADCY1], 119410425 [ADCY3], 119418144 [ADCY3], si:ch211-132f19.7, 119420989 [ADCY9]).
  adcy1a group is linked to prkacba group (prkacba, prkacbb, prkacaa, prkacab) via 3',5'-Cyclic AMP.
  prkacba group inhibits pln1 by phosphorylation.
  pln1 inhibits atp2a1 group (atp2a1, atp2a1l, atp2a2b, 119414139 [ATP2A], 119420323 [ATP2A]).
  atp2a1 group is linked to Calcium cation (relation type not given).
  atp2b2 group (atp2b2, atp2b3b, atp2b1a, 119412049 [ATP2B], 119416045 [ATP2B]) is linked to Calcium cation (relation type not given).
  stim1a group (stim1a, stim1b, stim2b, 119430348 [STIM2]) activates orai1b/orai2/119414040 [ORAI1].
  orai1b/orai2/119414040 [ORAI1] is linked to Calcium cation (relation type not given).
  119411095 [SLN] inhibits atp2a1 group.
  The complex of vdac1 group (vdac1, vdac2, vdac3, 119424019 [VDAC2], zgc:56235) + ppifb/119430419 [PPIF] + slc25a4/si:dkey-251i10.1 is linked to Calcium cation (relation type not given).
  tnnc1a/119417564 [TNNC1]/119417749 [TNNC2] is linked to Calcium cation (relation type not given).
  cacna1c group (cacna1c, cacna1da, cacna1db, 119417562 [CACNA1F], 119417628 [CACNA1S]) is linked to Calcium cation (relation type not given).
  cacna1c group activates ryr1a group (ryr1a, ryr2a, ryr2b, ryr3, 119427734 [RYR3]).
  ryr1a group is linked to Calcium cation (relation type not given).
  cacna1aa group (cacna1aa, cacna1ba, cacna1bb, cacna1eb, 119430692 [CACNA1E]) is linked to Calcium cation (relation type not given).
  cacna1g/cacna1ha/cacna1ia is linked to Calcium cation (relation type not given).
  chrna8 group (chrna8, chrna7a, chrna11, grin1b, grin1a, grin2aa, grin2bb, grin2ca, grin2da, grin3a, grin3bb, p2rx2, p2rx3a, p2rx5, p2rx7, 119410021 [CHRNA7], 119423254 [CHRNA7], 119421106 [GRIN2B], 119423763 [GRIN2C], 119427267 [GRIN3B], 119423019 [P2RX3], 119413557 [P2RX4]) is linked to Calcium cation (relation type not given).
  phkg1a group (phkg1a, phkg2, phka1a, phka2, phkb) binds calm3a group (calm3a, calm1b, 119426841 [CALM], 119427283 [CALM]).
  calm3a group activates mylk4b group (mylk4b, mylk4a, mylkb, mylk5, 119423506 [MYLK]), pde1cb group (pde1cb, 119412411 [PDE1], 119419391 [PDE1], 119419392 [PDE1]) and adcy8 group (adcy1a, adcy8, 119415057 [ADCY1], 119410425 [ADCY3], 119418144 [ADCY3], si:ch211-132f19.7).
  calm3a group is linked to Calcium cation (relation type not given).
  calm3a group binds nos1.
  ppp3cb group (ppp3cb, ppp3ca, ppp3ccb, ppp3r1a, 119409642 [PPP3C]) binds calm3a group.
  ppp3cb group activates nfatc1 group (nfatc1, nfatc2a, nfatc3a, nfatc4, 119409551 [NFATC1], 119411871 [NFATC2]) and tfeb by dephosphorylation.
  camk1b group (camk1b, camk1db, camk1gb, camk1da, camk2d1, camk2g2, camk2b1, camk2a, camk2d2, 119424051 [CAMK2], 119425070 [CAMK2], si:ch73-60h1.1) binds calm3a group.
  egf group (egf, tgfa, pdgfab, pdgfba, pdgfc, pdgfd, fgf1a, fgf2, fgf8a, fgf22, fgf24, fgf18a, fgf16, fgf5, fgf10b, fgf6a, fgf20a, fgf8b, fgf10a, fgf7, fgf3, fgf19, fgf21, fgf23, vegfba, vegfab, vegfc, vegfd, ngfb, mst1, gdnfa, 119422948 [PDGFA], 119419931 [FGF1], 119408298 [FGF], 119408327 [FGF], 119428255 [FGF], 119416918 [NGFB], 119413323 [GDNF]) activates egfra group (egfra, erbb2, erbb3a, erbb3b, erbb4b, pdgfra, pdgfrb, fgfr1a, fgfr2, fgfr3, fgfr4, kdrl, flt1, flt4, kdr, ntrk1, ntrk2a, ntrk2b, ntrk3b, met, mst1rb, ret, 119429101 [ERBB4], 119424280 [FGFR1], 119412760 [MST1R]).
  egfra group activates plcg1/plcg2/119430403 [PLCG1].
  plcg1/plcg2/119430403 [PLCG1] is linked to itpr2/itpr3/119412846 [ITPR1] via D-myo-Inositol 1,4,5-trisphosphate.
  plcg1/plcg2/119430403 [PLCG1] is linked to prkcaa group via Diacylglycerol.
  f2r group (f2r, chrm2a, chrm3a, adra1aa, adra1ab, adra1d, hrh1, htr2aa, htr2cl1, htr2b, grpr, cckar, cckbrb, cckbra, ednraa, tacr1a, tacr2, tacr3a, oxtra, ptger1c, ptger3, ptgfr, tbxa2r, ptafr, trhra, trhr2, trhrb, ltb4r2b, grm1a, grm1b, grm5b, grm5a, 119424866 [F2R], 119427659 [BDKRB2], 119415646 [CHRM2], 119424110 [CHRM3], 119409024 [ADRA1B], 119426883 [AGTR1], 119414381 [CXCR4], 119418827 [CXCR4], 119410072 [EDNRA], 119429521 [NTSR1], 119408059 [TACR3], 119416519 [AVPR1A], 119428233 [AVPR1A], 119411784 [OXTR], 119425418 [LHCGR], 119422086 [PTGER1], 119422874 [PTGER1], 119416624 [TRHR]) activates gna11b group (gna11b, 119413945 [GNAQ], 119424498 [GNAQ], 119430669 [GNA11], 119413946 [GNA14], 119430668 [GNA15]).
  gna11b group activates plcb3 group (plcb3, plcb2, 119413479 [PLCB], 119418479 [PLCB]).
  plcb3 group is linked to itpr2/itpr3/119412846 [ITPR1] via D-myo-Inositol 1,4,5-trisphosphate.
  plcb3 group is linked to prkcaa group via Diacylglycerol.
  119427246 [TRBV] activates plcg1/plcg2/119430403 [PLCG1].
  plce1 is linked to itpr2/itpr3/119412846 [ITPR1] via D-myo-Inositol 1,4,5-trisphosphate.
  plce1 is linked to prkcaa group via Diacylglycerol.
  plce1 is linked to 3',5'-Cyclic AMP (relation type not given).
  119415813 [PLCZ] is linked to itpr2/itpr3/119412846 [ITPR1] via D-myo-Inositol 1,4,5-trisphosphate.
  119415813 [PLCZ] is linked to prkcaa group via Diacylglycerol.
  casq1a/casq1b binds the complex of 119417960 [TRDN] + unm_hu7910 + ryr1a group.
  ptk2bb/119428711 [PTK2B] is linked to Calcium cation (relation type not given).
  119426679 [CD38]/119426680 [CD38] is linked to ryr1a group via Cyclic ADP-ribose.
  119426679 [CD38]/119426680 [CD38] is linked to ATP and NADH (relation type not given).
  119426679 [CD38]/119426680 [CD38] is linked to tpcn1/tpcn2 via Nicotinic acid adenine dinucleotide phosphate.
  tpcn1/tpcn2 is linked to Calcium cation (relation type not given).
  sphk2/119422178 [SPHK]/119423195 [SPHK] is linked to Sphingosine 1-phosphate (relation type not given).
  1-Phosphatidyl-1D-myo-inositol 3,5-bisphosphate is linked to tpcn1/tpcn2 and mcoln1b group (mcoln1b, mcoln1a, mcoln2, mcoln3b, 119414691 [MCOLN3]) (relation type not given).
  mcoln1b group is linked to Calcium cation (relation type not given).
  itpkcb/itpkb/itpka is linked to Calcium cation (relation type not given).

[Genes]
  unm_hu7910 (119426739): aspartyl\/asparaginyl beta-hydroxylase [K00476; EC 1.14.11.16]
  phkg1a (119410594): phosphorylase kinase, gamma 1a (muscle) [K00871; EC 2.7.11.19]
  phkg2 (119423417): phosphorylase b kinase gamma catalytic chain, liver/testis isoform [K00871; EC 2.7.11.19]
  mylk4b (119407645): myosin light chain kinase 3 [K00907; EC 2.7.11.18]
  mylk4a (119414202): myosin light chain kinase family member 4 [K00907; EC 2.7.11.18]
  mylkb (119419486): myosin light chain kinase, smooth muscle [K00907; EC 2.7.11.18]
  mylk5 (119421243): myosin light chain kinase, smooth muscle [K00907; EC 2.7.11.18]
  119423506: myosin light chain kinase, smooth muscle [K00907; EC 2.7.11.18]
  itpkcb (119410883): inositol-trisphosphate 3-kinase Cb [K00911; EC 2.7.1.127]
  itpkb (119418121): inositol-trisphosphate 3-kinase B [K00911; EC 2.7.1.127]
  itpka (119426938): inositol-trisphosphate 3-kinase A [K00911; EC 2.7.1.127]
  plcg1 (119417581): 1-phosphatidylinositol 4,5-bisphosphate phosphodiesterase gamma-1 [K01116; EC 3.1.4.11]
  119430403: 1-phosphatidylinositol 4,5-bisphosphate phosphodiesterase gamma-1 [K01116; EC 3.1.4.11]
  119426679: ADP-ribosyl cyclase/cyclic ADP-ribose hydrolase 1 [K01242; EC 3.2.2.6, 2.4.99.20]
  119426680: ADP-ribosyl cyclase/cyclic ADP-ribose hydrolase 1-like [K01242; EC 3.2.2.6, 2.4.99.20]
  calm3a (119410622): calmodulin 3a (phosphorylase kinase, delta) [K02183]
  calm1b (119418447): calmodulin-1b [K02183]
  119426841: calmodulin-like protein 4 [K02183]
  119427283: calmodulin-1 [K02183]
  ngfb (119412452): nerve growth factor [K02582]
  119416918: nerve growth factor-like isoform X1 [K02582]
  119421632: protein kinase C alpha type [K02677; EC 2.7.11.13]
  prkcaa (119422396): protein kinase C, alpha, a isoform X1 [K02677; EC 2.7.11.13]
  ntrk1 (119409238): high affinity nerve growth factor receptor isoform X1 [K03176; EC 2.7.10.1]
  f2r (119413599): coagulation factor II (thrombin) receptor [K03914]
  119424866: coagulation factor II (thrombin) receptor [K03914]
  119427659: type-1 angiotensin II receptor A-like [K03916]
  119415646: muscarinic acetylcholine receptor M2 [K04130]
  chrm2a (119428259): muscarinic acetylcholine receptor M2 [K04130]
  chrm3a (119418825): muscarinic acetylcholine receptor M3 [K04131]
  119424110: muscarinic acetylcholine receptor M3 [K04131]
  chrm5b (119418604): muscarinic acetylcholine receptor M5 [K04133]
  chrm5a (119427568): muscarinic acetylcholine receptor M5 [K04133]
  adra1aa (119413493): adrenoceptor alpha 1Aa [K04135]
  adra1ab (119425145): alpha-1A adrenergic receptor isoform X1 [K04135]
  119409024: alpha-1A adrenergic receptor-like [K04136]
  adra1d (119408096): alpha-1D adrenergic receptor [K04137]
  adrb1 (119423646): beta-1 adrenergic receptor [K04141]
  adrb2a (119409101): adrenoceptor beta 2, surface a [K04142]
  119420853: beta-2 adrenergic receptor [K04142]
  adrb3a (119413476): adrenergic receptor beta-3 [K04143]
  119409087: D(1) dopamine receptor-like [K04144]
  hrh1 (119412403): histamine receptor H1 [K04149]
  hrh2a (119408983): histamine receptor H2 [K04150]
  hrh2b (119420109): histamine receptor H2 [K04150]
  htr2aa (119419327): 5-hydroxytryptamine receptor 2 [K04157]
  htr2cl1 (119420929): 5-hydroxytryptamine receptor 2 [K04157]
  htr2b (119430618): 5-hydroxytryptamine receptor 2 [K04157]
  htr5ab (119426312): 5-hydroxytryptamine receptor 5 [K04161]
  htr6 (119417157): 5-hydroxytryptamine receptor 6 [K04162]
  htr7c (119413551): 5-hydroxytryptamine receptor 7 [K04163]
  119426883: type-1A angiotensin II receptor-like [K04166]
  grpr (119419207): gastrin-releasing peptide receptor [K04169]
  119414381: C-X-C chemokine receptor type 4-like [K04189]
  119418827: C-X-C chemokine receptor type 4-like [K04189]
  cckar (119409554): cholecystokinin A receptor [K04194]
  cckbrb (119418889): cholecystokinin A receptor [K04194]
  cckbra (119429013): cholecystokinin A receptor [K04194]
  119410072: endothelin receptor type A [K04197]
  ednraa (119423120): endothelin receptor type A [K04197]
  119429521: neurotensin receptor 1 [K04211]
  tacr1a (119413732): tachykinin receptor 1 [K04222]
  tacr2 (119425965): tachykinin receptor 2 [K04223]
  119408059: tachykinin receptor 3 [K04224]
  tacr3a (119408090): tachykinin receptor 3 [K04224]
  119416519: arg8-vasotocin receptor-like [K04226]
  119428233: arg8-vasotocin receptor-like [K04226]
  119411784: oxytocin receptor [K04229]
  oxtra (119412521): oxytocin receptor [K04229]
  119425418: lutropin-choriogonadotropic hormone receptor [K04248]
  ptger1c (119421179): prostaglandin E receptor 1c (subtype EP1) [K04258]
  119422086: prostaglandin E2 receptor EP1 subtype-like [K04258]
  119422874: prostaglandin E2 receptor EP1 subtype-like [K04258]
  ptger3 (119407772): prostaglandin E receptor 3 [K04260]
  ptgfr (119407917): prostaglandin F receptor [K04262]
  tbxa2r (119407741): thromboxane A2 receptor [K04264]
  adora2aa (119413559): adenosine receptor A2a [K04266]
  adora2ab (119425186): adenosine receptor A2a [K04266]
  adora2b (119420622): adenosine receptor A2b [K04267]
  ptafr (119427656): platelet-activating factor receptor [K04279]
  trhra (119410407): thyrotropin-releasing hormone receptor [K04282]
  trhr2 (119415454): thyrotropin-releasing hormone receptor [K04282]
  119416624: thyrotropin-releasing hormone receptor [K04282]
  trhrb (119425640): thyrotropin-releasing hormone receptor [K04282]
  ltb4r2b (119414788): leukotriene B4 receptor 2 [K04297]
  cacna1aa (119421129): voltage-dependent calcium channel P/Q type alpha-1A [K04344]
  prkacba (119407776): protein kinase, cAMP-dependent, catalytic, beta a isoform X1 [K04345; EC 2.7.11.11]
  prkacbb (119415051): protein kinase, cAMP-dependent, catalytic, beta b [K04345; EC 2.7.11.11]
  prkacaa (119421717): protein kinase, cAMP-dependent, catalytic, alpha, genome duplicate a [K04345; EC 2.7.11.11]
  prkacab (119422780): cAMP-dependent protein kinase catalytic subunit alpha [K04345; EC 2.7.11.11]
  ppp3cb (119408317): serine\/threonine-protein phosphatase 2B catalytic subunit beta isoform [K04348; EC 3.1.3.16]
  119409642: serine\/threonine-protein phosphatase 2B catalytic subunit alpha isoform isoform X1 [K04348; EC 3.1.3.16]
  ppp3ca (119420595): serine\/threonine-protein phosphatase 2B catalytic subunit alpha isoform isoform X1 [K04348; EC 3.1.3.16]
  ppp3ccb (119424648): protein phosphatase 3, catalytic subunit, gamma isozyme, b isoform X1 [K04348; EC 3.1.3.16]
  egf (119408618): epidermal growth factor [K04357]
  fgf8a (119407437): fibroblast growth factor [K04358]
  fgf22 (119407963): fibroblast growth factor [K04358]
  119408298: fibroblast growth factor [K04358]
  119408327: fibroblast growth factor [K04358]
  fgf24 (119408768): fibroblast growth factor [K04358]
  fgf18a (119408985): fibroblast growth factor [K04358]
  fgf16 (119409035): fibroblast growth factor [K04358]
  fgf5 (119413139): fibroblast growth factor [K04358]
  fgf10b (119413865): fibroblast growth factor [K04358]
  fgf6a (119415552): fibroblast growth factor [K04358]
  fgf20a (119422384): fibroblast growth factor [K04358]
  fgf8b (119422843): fibroblast growth factor [K04358]
  fgf10a (119425166): fibroblast growth factor [K04358]
  119428255: fibroblast growth factor [K04358]
  fgf7 (119429595): fibroblast growth factor [K04358]
  fgf3 (119430207): fibroblast growth factor [K04358]
  pdgfab (119420987): platelet-derived growth factor subunit A [K04359]
  119422948: platelet-derived growth factor subunit A [K04359]
  ntrk2a (119413056): neurotrophic tyrosine kinase, receptor, type 2a [K04360; EC 2.7.10.1]
  ntrk2b (119424497): neurotrophic tyrosine kinase, receptor, type 2b [K04360; EC 2.7.10.1]
  egfra (119415174): epidermal growth factor receptor [K04361; EC 2.7.10.1]
  fgfr1a (119414055): fibroblast growth factor receptor 1-A [K04362; EC 2.7.10.1]
  119424280: fibroblast growth factor receptor 1-A-like [K04362; EC 2.7.10.1]
  pdgfra (119430861): platelet-derived growth factor receptor alpha [K04363; EC 2.7.10.1]
  119409551: nuclear factor of activated T-cells, cytoplasmic 1 [K04446]
  nfatc1 (119425804): nuclear factor of activated T-cells, cytoplasmic 1 [K04446]
  camk2d1 (119407951): calcium/calmodulin-dependent protein kinase type II delta 1 chain [K04515; EC 2.7.11.17]
  camk2g2 (119413111): calcium/calmodulin-dependent protein kinase type II subunit gamma isoform X1 [K04515; EC 2.7.11.17]
  camk2b1 (119413809): calcium/calmodulin-dependent protein kinase (CaM kinase) II beta 1 isoform X1 [K04515; EC 2.7.11.17]
  camk2a (119420360): calcium/calmodulin-dependent protein kinase type II subunit alpha [K04515; EC 2.7.11.17]
  119424051: calcium/calmodulin-dependent protein kinase type II subunit gamma isoform X1 [K04515; EC 2.7.11.17]
  119425070: calcium/calmodulin-dependent protein kinase type II subunit beta [K04515; EC 2.7.11.17]
  camk2d2 (119430807): calcium/calmodulin-dependent protein kinase type II delta 2 chain [K04515; EC 2.7.11.17]
  grm1a (119418222): metabotropic glutamate receptor 1 [K04603]
  grm1b (119427470): metabotropic glutamate receptor 1 [K04603]
  grm5b (119410491): metabotropic glutamate receptor 5 [K04604]
  grm5a (119420007): metabotropic glutamate receptor 5 [K04604]
  119411849: guanine nucleotide-binding protein G(s) subunit alpha [K04632]
  gnas (119417683): guanine nucleotide-binding protein G(s) subunit alpha [K04632]
  gnal2 (119415228): guanine nucleotide-binding protein G(olf) subunit alpha [K04633]
  119413945: guanine nucleotide-binding protein G(q) subunit alpha [K04634]
  119424498: guanine nucleotide-binding protein G(q) subunit alpha [K04634]
  gna11b (119427143): guanine nucleotide-binding protein subunit alpha-11b isoform X1 [K04635]
  119430669: guanine nucleotide-binding protein subunit alpha-11 [K04635]
  119413946: guanine nucleotide-binding protein subunit alpha-14 [K04636]
  119430668: guanine nucleotide-binding protein subunit alpha-15 [K04637]
  sphk2 (119409722): sphingosine kinase 2 [K04718; EC 2.7.1.91]
  119422178: sphingosine kinase 1 [K04718; EC 2.7.1.91]
  119423195: sphingosine kinase 1 [K04718; EC 2.7.1.91]
  chrna8 (119408438): nicotinic acetylcholine receptor alpha-7 [K04809]
  119410021: nicotinic acetylcholine receptor alpha-7 [K04809]
  119423254: nicotinic acetylcholine receptor alpha-7 [K04809]
  chrna7a (119424106): nicotinic acetylcholine receptor alpha-7 [K04809]
  chrna11 (119425729): nicotinic acetylcholine receptor alpha-7 [K04809]
  cacna1ba (119413690): voltage-dependent calcium channel N type alpha-1B [K04849]
  cacna1bb (119424585): voltage-dependent calcium channel N type alpha-1B [K04849]
  cacna1c (119428184): voltage-dependent L-type calcium channel subunit alpha-1C [K04850]
  cacna1da (119411902): calcium channel, voltage-dependent, L type, alpha 1D subunit, a [K04851]
  cacna1db (119417689): voltage-dependent L-type calcium channel subunit alpha-1D [K04851]
  cacna1eb (119415048): voltage-dependent calcium channel R type alpha-1E [K04852]
  119430692: voltage-dependent calcium channel R type alpha-1E [K04852]
  119417562: voltage-dependent L-type calcium channel subunit alpha-1D [K04853]
  cacna1g (119423849): voltage-dependent calcium channel T type alpha-1G [K04854]
  cacna1ha (119421117): voltage-dependent calcium channel T type alpha-1H [K04855]
  cacna1ia (119421130): voltage-dependent calcium channel T type alpha-1I [K04856]
  119417628: dihydropyridine-sensitive L-type skeletal muscle calcium channel subunit alpha-1 [K04857]
  119412846: inositol 1,4,5-trisphosphate receptor type 1 [K04958]
  itpr2 (119416249): inositol 1,4,5-triphosphate receptor type 2 [K04959]
  itpr3 (119417370): inositol 1,4,5-triphosphate receptor type 3 [K04960]
  ryr1a (119420597): ryanodine receptor 1 [K04961]
  ryr2a (119424109): LOW QUALITY PROTEIN: ryanodine receptor 2 [K04962]
  ryr2b (119430102): LOW QUALITY PROTEIN: ryanodine receptor 2 [K04962]
  ryr3 (119418603): ryanodine receptor 3 [K04963]
  119427734: ryanodine receptor 3 [K04963]
  mcoln1b (119421993): mucolipin 1 [K04992]
  mcoln1a (119423186): mucolipin 1 [K04992]
  mcoln2 (119407785): mucolipin 2 [K04993]
  119414691: mucolipin 3 [K04994]
  mcoln3b (119430582): mucolipin 3 [K04994]
  erbb2 (119423986): receptor tyrosine-protein kinase erbB-2 [K05083; EC 2.7.10.1]
  erbb3a (119411926): receptor tyrosine-protein kinase erbB-3a [K05084; EC 2.7.10.1]
  erbb3b (119416957): receptor tyrosine-protein kinase erbB-3b [K05084; EC 2.7.10.1]
  erbb4b (119418845): receptor tyrosine-protein kinase erbB-4 [K05085; EC 2.7.10.1]
  119429101: receptor tyrosine-protein kinase erbB-4 [K05085; EC 2.7.10.1]
  pdgfrb (119408779): platelet-derived growth factor receptor beta [K05089; EC 2.7.10.1]
  fgfr2 (119411078): fibroblast growth factor receptor 2 isoform X1 [K05093; EC 2.7.10.1]
  fgfr3 (119426968): fibroblast growth factor receptor 3 [K05094; EC 2.7.10.1]
  fgfr4 (119420428): fibroblast growth factor receptor 4 [K05095; EC 2.7.10.1]
  kdrl (119408904): vascular endothelial growth factor receptor kdr-like [K05096; EC 2.7.10.1]
  flt1 (119426533): vascular endothelial growth factor receptor 1 [K05096; EC 2.7.10.1]
  flt4 (119408275): vascular endothelial growth factor receptor 3 [K05097; EC 2.7.10.1]
  kdr (119408213): vascular endothelial growth factor receptor 2 [K05098; EC 2.7.10.1]
  met (119415889): hepatocyte growth factor receptor [K05099; EC 2.7.10.1]
  mst1rb (119412304): macrophage-stimulating protein receptor [K05100; EC 2.7.10.1]
  119412760: macrophage-stimulating protein receptor [K05100; EC 2.7.10.1]
  ntrk3b (119426491): NT-3 growth factor receptor [K05101; EC 2.7.10.1]
  ret (119417522): proto-oncogene tyrosine-protein kinase receptor Ret [K05126; EC 2.7.10.1]
  grin1b (119412977): glutamate receptor ionotropic, NMDA 1 [K05208]
  grin1a (119424325): glutamate receptor ionotropic, NMDA 1 [K05208]
  grin2aa (119421116): glutamate receptor ionotropic, NMDA 2A [K05209]
  119421106: glutamate receptor ionotropic, NMDA 2B [K05210]
  grin2bb (119430787): glutamate receptor ionotropic, NMDA 2B [K05210]
  grin2ca (119421307): glutamate receptor ionotropic, NMDA 2C [K05211]
  119423763: glutamate receptor ionotropic, NMDA 2C [K05211]
  grin2da (119425520): glutamate receptor ionotropic, NMDA 2D [K05212]
  grin3a (119424791): glutamate receptor ionotropic, NMDA 3A [K05213]
  119427267: glutamate receptor ionotropic, NMDA 3B [K05214]
  grin3bb (119430360): glutamate receptor ionotropic, NMDA 3B [K05214]
  p2rx2 (119413393): P2X purinoceptor 2 [K05216]
  p2rx3a (119408968): P2X purinoceptor 3 [K05217]
  119423019: P2X purinoceptor 3 [K05217]
  119413557: P2X purinoceptor 4 [K05218]
  p2rx5 (119420072): P2X purinoceptor 5 [K05219]
  p2rx7 (119413154): P2X purinoceptor 7 [K05220]
  vegfba (119408928): vascular endothelial growth factor A [K05448]
  vegfab (119418510): vascular endothelial growth factor A [K05448]
  vegfc (119428901): vascular endothelial growth factor C/D [K05449]
  vegfd (119429112): vascular endothelial growth factor C/D [K05449]
  pdgfc (119408746): platelet derived growth factor C/D [K05450]
  pdgfd (119411092): platelet derived growth factor C/D [K05450]
  119413323: glial cell derived neurotrophic factor [K05452]
  gdnfa (119424385): glial cell derived neurotrophic factor [K05452]
  119424217: D(5)-like dopamine receptor [K05840]
  slc8a4b (119409752): solute carrier family 8 member 4b [K05849]
  slc8a2b (119410776): sodium/calcium exchanger 2b [K05849]
  slc8a1b (119413248): sodium/calcium exchanger 1b isoform X1 [K05849]
  slc8a2a (119420242): sodium/calcium exchanger 2a isoform X1 [K05849]
  slc8a4a (119420624): solute carrier family 8 member 4a [K05849]
  119422304: sodium/calcium exchanger 1 isoform X1 [K05849]
  slc8a3 (119427036): sodium/calcium exchanger 3 [K05849]
  atp2b2 (119411836): plasma membrane calcium-transporting ATPase 2 isoform X1 [K05850; EC 7.2.2.10]
  119412049: plasma membrane calcium-transporting ATPase 1 isoform X1 [K05850; EC 7.2.2.10]
  119416045: plasma membrane calcium-transporting ATPase 1 isoform X1 [K05850; EC 7.2.2.10]
  atp2b3b (119417770): plasma membrane calcium-transporting ATPase 3b [K05850; EC 7.2.2.10]
  atp2b1a (119428106): plasma membrane calcium-transporting ATPase 1a [K05850; EC 7.2.2.10]
  pln1 (119428680): cardiac phospholamban [K05852]
  119414139: sarcoplasmic/endoplasmic reticulum calcium ATPase 2 [K05853; EC 7.2.2.10]
  119420323: sarcoplasmic/endoplasmic reticulum calcium ATPase 3 [K05853; EC 7.2.2.10]
  atp2a1 (119421576): sarcoplasmic/endoplasmic reticulum calcium ATPase 1 [K05853; EC 7.2.2.10]
  atp2a1l (119423990): ATPase sarcoplasmic/endoplasmic reticulum Ca2+ transporting 1, like isoform X1 [K05853; EC 7.2.2.10]
  atp2a2b (119424447): sarcoplasmic/endoplasmic reticulum calcium ATPase 2b [K05853; EC 7.2.2.10]
  119414959: 1-phosphatidylinositol 4,5-bisphosphate phosphodiesterase delta-1 isoform X1 [K05857; EC 3.1.4.11]
  plcd4b (119419004): 1-phosphatidylinositol 4,5-bisphosphate phosphodiesterase delta-4 isoform X1 [K05857; EC 3.1.4.11]
  plcd3a (119421872): 1-phosphatidylinositol 4,5-bisphosphate phosphodiesterase delta-3-A [K05857; EC 3.1.4.11]
  119423672: 1-phosphatidylinositol 4,5-bisphosphate phosphodiesterase delta-3-A [K05857; EC 3.1.4.11]
  plcd1a (119426483): 1-phosphatidylinositol 4,5-bisphosphate phosphodiesterase delta-1a [K05857; EC 3.1.4.11]
  plcd4a (119428714): 1-phosphatidylinositol 4,5-bisphosphate phosphodiesterase delta-4 [K05857; EC 3.1.4.11]
  plcb3 (119409287): 1-phosphatidylinositol 4,5-bisphosphate phosphodiesterase beta-3 [K05858; EC 3.1.4.11]
  119413479: 1-phosphatidylinositol 4,5-bisphosphate phosphodiesterase beta-1 [K05858; EC 3.1.4.11]
  119418479: 1-phosphatidylinositol 4,5-bisphosphate phosphodiesterase beta-4 [K05858; EC 3.1.4.11]
  plcb2 (119427438): 1-phosphatidylinositol 4,5-bisphosphate phosphodiesterase beta-2 [K05858; EC 3.1.4.11]
  plcg2 (119415540): 1-phosphatidylinositol 4,5-bisphosphate phosphodiesterase gamma-2 [K05859; EC 3.1.4.11]
  plce1 (119423995): 1-phosphatidylinositol 4,5-bisphosphate phosphodiesterase epsilon-1 [K05860; EC 3.1.4.11]
  119415813: 1-phosphatidylinositol 4,5-bisphosphate phosphodiesterase zeta-1-like [K05861; EC 3.1.4.11]
  vdac1 (119420455): voltage-dependent anion channel protein 1 [K05862]
  si:dkey-251i10.1 (119420695): solute carrier family 25 (mitochondrial adenine nucleotide translocator), member 4/5/6/31 [K05863]
  slc25a4 (119430760): solute carrier family 25 (mitochondrial adenine nucleotide translocator), member 4/5/6/31 [K05863]
  tnnc1a (119416786): troponin C type 1a (slow) [K05865]
  119417564: troponin C, slow skeletal and cardiac muscles-like [K05865]
  si:ch73-60h1.1 (119430477): calcium\/calmodulin-dependent protein kinase type IV [K05869; EC 2.7.11.17]
  ptk2bb (119418531): protein tyrosine kinase 2 beta, b [K05871; EC 2.7.10.2]
  119428711: protein-tyrosine kinase 2-beta-like [K05871; EC 2.7.10.2]
  ppp3r1a (119430608): serine/threonine-protein phosphatase 2B regulatory subunit [K06268]
  phka1a (119408669): phosphorylase b kinase regulatory subunit alpha, skeletal muscle isoform [K07190]
  phka2 (119422858): phosphorylase b kinase regulatory subunit alpha, liver isoform [K07190]
  phkb (119426570): phosphorylase b kinase regulatory subunit beta [K07190]
  adcy1a (119407638): adenylate cyclase type 1 [K08041; EC 4.6.1.1]
  119415057: LOW QUALITY PROTEIN: adenylate cyclase type 1-like [K08041; EC 4.6.1.1]
  adcy2a (119410353): adenylate cyclase type 2 [K08042; EC 4.6.1.1]
  adcy2b (119425622): adenylate cyclase type 2b [K08042; EC 4.6.1.1]
  119410425: adenylate cyclase type 3 [K08043; EC 4.6.1.1]
  119418144: adenylate cyclase type 3-like [K08043; EC 4.6.1.1]
  adcy7 (119426404): adenylate cyclase type 7 [K08047; EC 4.6.1.1]
  adcy8 (119415271): adenylate cyclase type 8 [K08048; EC 4.6.1.1]
  si:ch211-132f19.7 (119428743): adenylate cyclase type 8 [K08048; EC 4.6.1.1]
  119420989: adenylate cyclase type 9 [K08049; EC 4.6.1.1]
  adcy9a (119423075): adenylate cyclase type 9 [K08049; EC 4.6.1.1]
  tgfa (119412749): transforming growth factor, alpha [K08774]
  camk1b (119411988): calcium\/calmodulin-dependent protein kinase type 1 [K08794; EC 2.7.11.17]
  camk1db (119416385): calcium\/calmodulin-dependent protein kinase 1Db [K08794; EC 2.7.11.17]
  camk1gb (119416698): calcium\/calmodulin-dependent protein kinase IGb [K08794; EC 2.7.11.17]
  camk1da (119428221): calcium\/calmodulin-dependent protein kinase type 1D [K08794; EC 2.7.11.17]
  ppifb (119423688): peptidyl-prolyl cis-trans isomerase F, mitochondrial [K09565; EC 5.2.1.8]
  119430419: peptidyl-prolyl cis-trans isomerase-like [K09565; EC 5.2.1.8]
  119427246: T-cell receptor beta chain V region [K10785]
  119417749: troponin C, skeletal muscle [K12042]
  nos1 (119413183): nitric oxide synthase, brain [K13240; EC 1.14.13.39]
  119412411: calcium\/calmodulin-dependent 3',5'-cyclic nucleotide phosphodiesterase 1B-like [K13755; EC 3.1.4.17]
  pde1cb (119415187): calcium\/calmodulin-dependent 3',5'-cyclic nucleotide phosphodiesterase 1C [K13755; EC 3.1.4.17]
  119419391: calcium\/calmodulin-dependent 3',5'-cyclic nucleotide phosphodiesterase 1C [K13755; EC 3.1.4.17]
  119419392: calcium\/calmodulin-dependent 3',5'-cyclic nucleotide phosphodiesterase 1A-like [K13755; EC 3.1.4.17]
  tpcn2 (119430218): two pore calcium channel protein 2 [K14077]
  vdac2 (119413071): voltage-dependent anion channel protein 2 [K15040]
  119424019: voltage-dependent anion channel protein 2 [K15040]
  vdac3 (119413892): voltage-dependent anion channel protein 3 [K15041]
  zgc:56235 (119424684): voltage-dependent anion channel protein 3 [K15041]
  tfeb (119411984): transcription factor EB [K15590]
  119414040: calcium release-activated calcium channel protein 1 [K16056]
  orai1b (119424378): calcium release-activated calcium channel protein 1 [K16056]
  orai2 (119420423): calcium release-activated calcium channel protein 2 [K16057]
  stim1a (119411332): stromal interaction molecule 1 [K16059]
  stim1b (119419839): stromal interaction molecule 1 [K16059]
  tpcn1 (119413968): two pore calcium channel protein 1 [K16896]
  119411871: nuclear factor of activated T-cells, cytoplasmic 2-like [K17332]
  nfatc2a (119416700): nuclear factor of activated T-cells, cytoplasmic 2 [K17332]
  nfatc3a (119423318): nuclear factor of activated T-cells, cytoplasmic 3 [K17333]
  nfatc4 (119414789): nuclear factor of activated T-cells, cytoplasmic 4 [K17334]
  pdgfba (119423154): platelet-derived growth factor subunit B [K17386]
  stim2b (119409537): stromal interaction molecule 2 [K18196]
  119430348: stromal interaction molecule 2 [K18196]
  fgf1a (119408511): fibroblast growth factor 1 [K18496]
  119419931: fibroblast growth factor 1 [K18496]
  fgf2 (119408776): fibroblast growth factor 2 [K18497]
  119421112: protein kinase C beta type [K19662; EC 2.7.11.13]
  119422362: protein kinase C beta type isoform X1 [K19662; EC 2.7.11.13]
  prkcg (119409381): protein kinase C alpha type [K19663; EC 2.7.11.13]
  mcu (119411567): calcium uniporter protein, mitochondrial [K20858]
  fgf23 (119428508): fibroblast growth factor 23 [K22428]
  fgf21 (119423475): fibroblast growth factor 21 [K22429]
  fgf19 (119430208): fibroblast growth factor 19 [K22603]
  119411095: sarcolipin [K22642]
  mst1 (119412376): hepatocyte growth factor-like protein [K23441]
  119417960: triadin [K23449]
  casq1a (119414993): calsequestrin 1 [K23468]
  casq1b (119415508): calsequestrin 1 [K23468]
